A KEGG organism pathway
Organism: Orbus mooreae (Prokaryotes > Bacteria > other Gammaproteobacteria > Orbus)
Genes are placed on KEGG's reference pathway by orthology. The organism may not use every step.

Reactions:
  O-1-Alk-1-enyl-2-acyl-sn-glycero-3-phosphoethanolamine => 1-(1-Alkenyl)-sn-glycero-3-phosphoethanolamine. O-1-Alk-1-enyl-2-acyl-sn-glycero-3-phosphoethanolamine + H2O <=> 1-(1-Alkenyl)-sn-glycero-3-phosphoethanolamine + Carboxylate (R07379, EC 3.1.1.4). Catalysed by phospholipase A1/A2: RHO11_02340.
  1-Radyl-2-acyl-sn-glycero-3-phosphocholine => 1-Organyl-2-lyso-sn-glycero-3-phosphocholine. 1-Radyl-2-acyl-sn-glycero-3-phosphocholine + H2O <=> 1-Organyl-2-lyso-sn-glycero-3-phosphocholine + Carboxylate (R07387, EC 3.1.1.4). Catalysed by phospholipase A1/A2: RHO11_02340.

The pathway described above: Ether lipid metabolism - Orbus mooreae
KEGG pathway omo00565
Class: Metabolism > Lipid metabolism
